# Exopolysaccharide biosynthesis - Myroides sp. A21
KEGG pathway myr00543
Organism: Myroides sp. A21 (Prokaryotes > Bacteria > Bacteroidota > Myroides)
The steps and any description are KEGG's general ones. This genome's genes are matched to them by orthology.
Class: Metabolism > Glycan biosynthesis and metabolism

Genes:
* MYRA21_0193: putative membrane protein involved in D-alanine export [K19294]
* cysE (MYRA21_3026): Serine acetyltransferase [K00640; EC 2.3.1.30]
* cysE (MYRA21_3690): Serine acetyltransferase [K00640; EC 2.3.1.30]
